D-alanine biosynthesis in Actinomyces johnsonii F0542

Class: Amino-acid biosynthesis. Proteins placed by automatic annotation (unreviewed entries).

Sub-pathway: D-alanine from L-alanine
Step 1 of 1: alanine racemase (EC 5.1.1.1). Genes: HMPREF1979_00764 (U1QU57)
  L-alanine = D-alanine [RHEA:20249]
